Sec pathway in Candidatus Thiodictyon syntrophicum Cad16T

Genome GCF_002813775.1 (Gammaproteobacteria); 7 of 9 orthologous groups present.

- SecA, Preprotein translocase subunit SecA (COG0653): THSYN_RS03470 (WP_100917914.1, 937 aa)
- SecB, Preprotein translocase subunit SecB (COG1952): THSYN_RS00120 (WP_100917340.1, 156 aa), THSYN_RS29700 (WP_100922716.1, 155 aa)
- SecE, Preprotein translocase subunit SecE (COG0690): THSYN_RS05690 (WP_100918276.1, 125 aa)
- SecY, Preprotein translocase subunit SecY (COG0201): THSYN_RS23815 (WP_100921332.1, 450 aa)
- Srp, Signal recognition particle GTPase Srp/Ffh (COG0541): THSYN_RS15920 (WP_100920006.1, 466 aa)
- FtsY, Signal recognition particle GTPase FtsY (COG0552): THSYN_RS06535 (WP_236848806.1, 481 aa)
- YidC, Membrane protein insertase Oxa1/YidC/SpoIIIJ (COG0706): THSYN_RS29280 (WP_100922231.1, 565 aa)
Not found in this genome: SecG (COG1314), Oxa1 (COG1422)
